Pathway: ABC transporters - Aegilops tauschii (wheat D)
KEGG pathway ats02010
Organism: Aegilops tauschii (wheat D) (Eukaryotes > Plants > Monocots > Grass family)
Derived from the reference map by orthology, which does not show that the pathway is active here.
Class: Environmental Information Processing > Membrane transport

The ATP-binding cassette (ABC) transporters form one of the largest known protein families, and are widespread in bacteria, archaea, and eukaryotes. They couple ATP hydrolysis to active transport of a wide variety of substrates such as ions, sugars, lipids, sterols, peptides, proteins, and drugs. The structure of a prokaryotic ABC transporter usually consists of three components; typically two integral membrane proteins each having six transmembrane segments, two peripheral proteins that bind and hydrolyze ATP, and a periplasmic (or lipoprotein) substrate-binding protein. Many of the genes for the three components form operons as in fact observed in many bacterial and archaeal genomes. On the other hand, in a typical eukaryotic ABC transporter, the membrane spanning protein and the ATP-binding protein are fused, forming a multi-domain protein with the membrane-spanning domain (MSD) and the nucleotide-binding domain (NBD).

## Genes
109784562: ABC transporter B family member 28 [K05657]
109776869: ABC transporter B family member 11-like [K05658; EC 7.6.2.2]
109754936: ABC transporter B family member 19-like [K05658; EC 7.6.2.2]
109767011: ABC transporter B family member 4-like [K05658; EC 7.6.2.2]
109768923: ABC transporter B family member 5-like isoform X1 [K05658; EC 7.6.2.2]
109750807: ABC transporter B family member 14-like [K05658; EC 7.6.2.2]
109750810: ABC transporter B family member 14-like [K05658; EC 7.6.2.2]
109755998: putative multidrug resistance protein [K05658; EC 7.6.2.2]
109746580: ABC transporter B family member 19-like [K05658; EC 7.6.2.2]
109755049: ABC transporter B family member 4-like [K05658; EC 7.6.2.2]
109755064: ABC transporter B family member 5-like isoform X1 [K05658; EC 7.6.2.2]
109755065: ABC transporter B family member 4-like [K05658; EC 7.6.2.2]
109759238: ABC transporter B family member 21-like [K05658; EC 7.6.2.2]
109750964: putative ABC transporter B family member 8 [K05658; EC 7.6.2.2]
109774378: ABC transporter B family member 20-like [K05658; EC 7.6.2.2]
109774662: ABC transporter B family member 2-like [K05658; EC 7.6.2.2]
109767209: ABC transporter B family member 11-like [K05658; EC 7.6.2.2]
109744385: ABC transporter B family member 4-like [K05658; EC 7.6.2.2]
109754592: putative multidrug resistance protein [K05658; EC 7.6.2.2]
109731795: ABC transporter B family member 19-like [K05658; EC 7.6.2.2]
109733830: ABC transporter B family member 4-like [K05658; EC 7.6.2.2]
109781483: ABC transporter B family member 5-like [K05658; EC 7.6.2.2]
109782996: ABC transporter B family member 19-like [K05658; EC 7.6.2.2]
109787569: ABC transporter B family member 6-like [K05658; EC 7.6.2.2]
109782270: ABC transporter B family member 1 [K05658; EC 7.6.2.2]
109740601: ABC transporter B family member 25, mitochondrial-like [K05662]
109751456: ABC transporter B family member 25, mitochondrial-like [K05662]
109750435: ABC transporter C family member 8-like [K05665; EC 7.6.2.3]
109773936: ABC transporter C family member 4-like [K05665; EC 7.6.2.3]
109758359: ABC transporter C family member 4-like [K05665; EC 7.6.2.3]
109759425: ABC transporter C family member 14-like [K05665; EC 7.6.2.3]
109775396: ABC transporter C family member 8-like isoform X1 [K05665; EC 7.6.2.3]
109736507: ABC transporter C family member 13 isoform X1 [K05674]
109786570: ABC transporter D family member 1-like [K25819; EC 7.6.2.4]
109741993: ABC transporter D family member 1-like isoform X1 [K25819; EC 7.6.2.4]
109760529: ABC transporter G family member 14 [K05681]
109779083: ABC transporter G family member 22-like [K05681]
109742209: ABC transporter G family member 25-like [K05681]
109752446: ABC transporter G family member 4-like [K05681]
109759973: ABC transporter G family member 10 [K05681]
109762032: ABC transporter G family member 5-like [K05681]
109763772: ABC transporter G family member 17-like [K05681]
109768344: ABC transporter G family member 5 [K05681]
109772047: ABC transporter G family member 17-like [K05681]
109786166: ABC transporter G family member 12-like [K05681]
109740948: ABC transporter G family member 11-like [K05681]
109749265: ABC transporter G family member 11-like [K05681]
109733224: ABC transporter G family member 11-like [K05681]
109739064: ABC transporter G family member 7 [K05681]
109752725: ABC transporter G family member 26 [K05681]
109762360: ABC transporter G family member 11-like [K05681]
109733222: ABC transporter G family member 11-like isoform X1 [K05681]
109787618: ABC transporter G family member 41-like [K08711]
109758828: ABC transporter G family member 53-like isoform X1 [K08711]
109756153: ABC transporter G family member 51 [K08711]
109768576: ABC transporter G family member 42 [K08711]
109783658: ABC transporter G family member 31 [K08711]
109750195: ABC transporter G family member 48-like isoform X1 [K08711]
109751994: ABC transporter G family member 39 [K08711]
109766302: ABC transporter G family member 36 [K08711]
109753430: ABC transporter G family member 43-like [K08711]
109764381: ABC transporter G family member 48-like [K08711]
109766301: ABC transporter G family member 37 [K08711]
109787645: ABC transporter G family member 41-like isoform X1 [K08711]
109787640: ABC transporter G family member 41-like [K08711]
109732352: ABC transporter G family member 53-like [K08711]
109745052: ABC transporter G family member 44 [K08711]
109747532: ABC transporter G family member 50 [K08711]
109771826: ABC transporter G family member 44-like [K08711]
109757037: ABC transporter G family member 32-like [K08711]
109764436: ABC transporter G family member 53 [K08711]
109783916: ABC transporter G family member 45 [K08711]
109747197: ABC transporter G family member 38-like [K08711]
